MapMan bin: Chromatin organisation > DNA methylation > RNA-directed DNA methylation (RdDM) pathway > ribonuclease (RTL2)
Species: Triticum dicoccoides
Database: MapMan bin assignment (PLAZA 5.0)
Identifier: 12.5.1.12
Parent bin: Chromatin organisation > DNA methylation > RNA-directed DNA methylation (RdDM) pathway

Genes assigned to this bin (3):
- LOC119333979 (ribonuclease 3-like protein 2)
- TRIDC4AG059110
- TRIDC7BG068370
